One subsystem of EMBL GEMs Amphritea atlantica DSM 18887, a genome-scale metabolic model of Amphritea atlantica DSM 18887: 4 reactions and 4 genes.
The model file names no subsystems; reactions are grouped by the subsystem or pathway that their identifiers have in BiGG, VMH, KEGG or MetaCyc, so a group may be only a fragment of its pathway.

1. L-alanine dehydrogenase, EC 1.4.1.1
   L-Alanine + H2O + NAD+ → H+ + NADH + Ammonium + Pyruvate  (cytosol)
   Genes: WP_091356089.1

2. PUTA3, EC 1.2.1.88
   L-Glutamate 5-semialdehyde + H2O + NAD+ → L-Glutamate + 2 H+ + NADH  (cytosol)
   Genes: WP_091358839.1

3. Ornithine transacetylase, EC 2.3.1.35
   N2-Acetyl-L-ornithine + L-Glutamate ⇌ N-Acetyl-L-glutamate + Ornithine  (cytosol)
   Genes: WP_091362096.1

4. Phosphoserine:homoserine phosphotransferase
   L-Homoserine + O-Phospho-L-serine → O-Phospho-L-homoserine + L-Serine  (cytosol)
   Genes: WP_091354817.1

Subsystem: Amino Acid Metabolism